Molybdopterin biosynthesis in Tessaracoccus bendigoensis DSM 12906

Class: Cofactor biosynthesis. Proteins placed by automatic annotation (unreviewed entries).

Member: molybdopterin molybdotransferase (EC 2.10.1.1). Genes: SAMN02745244_00521 (A0A1M6BRB3), SAMN02745244_02305 (A0A1M6IJN6)
  adenylyl-molybdopterin + molybdate = Mo-molybdopterin + AMP + H(+) [RHEA:35047]
Member: GTP 3',8-cyclase (EC 4.1.99.22). Genes: moaA (SAMN02745244_02293, A0A1M6IIA2)
  GTP + AH2 + S-adenosyl-L-methionine = (8S)-3',8-cyclo-7,8-dihydroguanosine 5'-triphosphate + 5'-deoxyadenosine + L-methionine + A + H(+) [RHEA:49576]
Other members. Genes: SAMN02745244_02307 (A0A1M6IJN3), SAMN02745244_02306 (A0A1M6IJN9)
